IMP biosynthesis via de novo pathway in Bradyrhizobium ivorense

Class: Purine metabolism. Proteins placed by automatic annotation (unreviewed entries).

Sub-pathway: IMP from 5-formamido-1-(5-phospho-D-ribosyl)imidazole-4-carboxamide
Step 1 of 1: IMP cyclohydrolase (EC 3.5.4.10); phosphoribosylaminoimidazolecarboxamide formyltransferase (EC 2.1.2.3). Genes: purH (CI1B_06330, A0A508SST1)
  IMP + H2O = 5-formamido-1-(5-phospho-D-ribosyl)imidazole-4-carboxamide [RHEA:18445]
  (6R)-10-formyltetrahydrofolate + 5-amino-1-(5-phospho-beta-D-ribosyl)imidazole-4-carboxamide = 5-formamido-1-(5-phospho-D-ribosyl)imidazole-4-carboxamide + (6S)-5,6,7,8-tetrahydrofolate [RHEA:22192]

Sub-pathway: N(1)-(5-phospho-D-ribosyl)glycinamide from 5-phospho-alpha-D-ribose 1-diphosphate
Step 1 of 2: amidophosphoribosyltransferase (EC 2.4.2.14). Genes: purF_2 (CI1B_39640, A0A508TDC7)
  5-phospho-beta-D-ribosylamine + L-glutamate + diphosphate = 5-phospho-alpha-D-ribose 1-diphosphate + L-glutamine + H2O [RHEA:14905]
Step 2 of 2: phosphoribosylamine--glycine ligase (EC 6.3.4.13). Genes: purD (CI1B_68680, A0A508TS45)
  5-phospho-beta-D-ribosylamine + glycine + ATP = N(1)-(5-phospho-beta-D-ribosyl)glycinamide + ADP + phosphate + H(+) [RHEA:17453]

Sub-pathway: N(2)-formyl-N(1)-(5-phospho-D-ribosyl)glycinamide from N(1)-(5-phospho-D-ribosyl)glycinamide (10-formyl THF route)
Step 1 of 1: phosphoribosylglycinamide formyltransferase 1 (EC 2.1.2.2). Genes: purN (CI1B_51050, A0A508TIH0)
  N(1)-(5-phospho-beta-D-ribosyl)glycinamide + (6R)-10-formyltetrahydrofolate = N(2)-formyl-N(1)-(5-phospho-beta-D-ribosyl)glycinamide + (6S)-5,6,7,8-tetrahydrofolate + H(+) [RHEA:15053]

Sub-pathway: 5-amino-1-(5-phospho-D-ribosyl)imidazole from N(2)-formyl-N(1)-(5-phospho-D-ribosyl)glycinamide
Step 1 of 2: phosphoribosylformylglycinamidine synthase (EC 6.3.5.3). Genes: purL (CI1B_28780, A0A508T5S1), purS (CI1B_28650, A0A508T900)
  N(2)-formyl-N(1)-(5-phospho-beta-D-ribosyl)glycinamide + L-glutamine + ATP + H2O = 2-formamido-N(1)-(5-O-phospho-beta-D-ribosyl)acetamidine + L-glutamate + ADP + phosphate + H(+) [RHEA:17129]
Step 1 of 2: phosphoribosylformylglycinamidine synthase (EC 6.3.5.3); glutaminase (EC 3.5.1.2). Genes: purQ (CI1B_28660, A0A508T9N3)
  N(2)-formyl-N(1)-(5-phospho-beta-D-ribosyl)glycinamide + L-glutamine + ATP + H2O = 2-formamido-N(1)-(5-O-phospho-beta-D-ribosyl)acetamidine + L-glutamate + ADP + phosphate + H(+) [RHEA:17129]
  L-glutamine + H2O = L-glutamate + NH4(+) [RHEA:15889]
Step 2 of 2: phosphoribosylformylglycinamidine cyclo-ligase (EC 6.3.3.1). Genes: purM (CI1B_51060, A0A508TIM5)
  2-formamido-N(1)-(5-O-phospho-beta-D-ribosyl)acetamidine + ATP = 5-amino-1-(5-phospho-beta-D-ribosyl)imidazole + ADP + phosphate + H(+) [RHEA:23032]

Sub-pathway: 5-amino-1-(5-phospho-D-ribosyl)imidazole-4-carboxylate from 5-amino-1-(5-phospho-D-ribosyl)imidazole (N5-CAIR route)
Step 1 of 2: 5-(carboxyamino)imidazole ribonucleotide synthase (EC 6.3.4.18). Genes: purK (CI1B_11620, A0A508SVE9)
  5-amino-1-(5-phospho-beta-D-ribosyl)imidazole + hydrogencarbonate + ATP = 5-carboxyamino-1-(5-phospho-D-ribosyl)imidazole + ADP + phosphate + 2 H(+) [RHEA:19317]
Step 2 of 2: 5-(carboxyamino)imidazole ribonucleotide mutase (EC 5.4.99.18). Genes: purE (CI1B_11610, A0A508STX6)
  5-carboxyamino-1-(5-phospho-D-ribosyl)imidazole + H(+) = 5-amino-1-(5-phospho-D-ribosyl)imidazole-4-carboxylate [RHEA:13193]

Sub-pathway: 5-amino-1-(5-phospho-D-ribosyl)imidazole-4-carboxamide from 5-amino-1-(5-phospho-D-ribosyl)imidazole-4-carboxylate
Step 1 of 2: phosphoribosylaminoimidazolesuccinocarboxamide synthase (EC 6.3.2.6). Genes: purC_1 (CI1B_00150, A0A508ST74), purC_2 (CI1B_28640, A0A508T6E8)
  5-amino-1-(5-phospho-D-ribosyl)imidazole-4-carboxylate + L-aspartate + ATP = (2S)-2-[5-amino-1-(5-phospho-beta-D-ribosyl)imidazole-4-carboxamido]succinate + ADP + phosphate + 2 H(+) [RHEA:22628]
Step 2 of 2: adenylosuccinate lyase (EC 4.3.2.2). Genes: purB (CI1B_29050, A0A508T955)
  (2S)-2-[5-amino-1-(5-phospho-beta-D-ribosyl)imidazole-4-carboxamido]succinate = 5-amino-1-(5-phospho-beta-D-ribosyl)imidazole-4-carboxamide + fumarate [RHEA:23920]
  N(6)-(1,2-dicarboxyethyl)-AMP = fumarate + AMP [RHEA:16853]

Sub-pathway: formate from 10-formyl-5,6,7,8-tetrahydrofolate
Step 1 of 1: formyltetrahydrofolate deformylase (EC 3.5.1.10). Genes: purU_1 (CI1B_34200, A0A508TCL6), purU_2 (CI1B_66520, A0A508TR88)
  (6R)-10-formyltetrahydrofolate + H2O = (6S)-5,6,7,8-tetrahydrofolate + formate + H(+) [RHEA:19833]
